Lipoprotein biosynthesis (diacylglyceryl transfer) in Anaerobium acetethylicum

Class: Protein modification. Proteins placed by automatic annotation (unreviewed entries).

Member: phosphatidylglycerol--prolipoprotein diacylglyceryl transferase (EC 2.5.1.145). Genes: lgt (SAMN05421730_101630, A0A1D3TVA2)
  L-cysteinyl-[prolipoprotein] + a 1,2-diacyl-sn-glycero-3-phospho-(1'-sn-glycerol) = an S-1,2-diacyl-sn-glyceryl-L-cysteinyl-[prolipoprotein] + sn-glycerol 1-phosphate + H(+) [RHEA:56712]
